Organism: Flavobacterium araucananum. Proteins placed by automatic annotation (unreviewed entries).

Sub-pathway: L-valine from pyruvate
Step 1 of 4: acetolactate synthase (EC 2.2.1.6). Genes: B0A64_08615 (A0A227PAD0), B0A64_08610 (A0A227PC77)
  2 pyruvate + H(+) = (2S)-2-acetolactate + CO2 [RHEA:25249]
Step 2 of 4: ketol-acid reductoisomerase (NADP(+)) (EC 1.1.1.86); ketol-acid reductoisomerase [NAD(P)(+)] (EC 1.1.1.383). Genes: ilvC (B0A64_08605, A0A227PAD9)
  (2R)-2,3-dihydroxy-3-methylbutanoate + NADP(+) = (2S)-2-acetolactate + NADPH + H(+) [RHEA:22068]
  (2R,3R)-2,3-dihydroxy-3-methylpentanoate + NADP(+) = (S)-2-ethyl-2-hydroxy-3-oxobutanoate + NADPH + H(+) [RHEA:13493]
Step 3 of 4: dihydroxy-acid dehydratase (EC 4.2.1.9). Genes: ilvD (B0A64_08620, A0A227PAF4)
  (2R,3R)-2,3-dihydroxy-3-methylpentanoate = (S)-3-methyl-2-oxopentanoate + H2O [RHEA:27694]
  (2R)-2,3-dihydroxy-3-methylbutanoate = 3-methyl-2-oxobutanoate + H2O [RHEA:24809]

Pathway: L-valine biosynthesis (amino-acid biosynthesis) in Flavobacterium araucananum.
